A KEGG organism pathway
Organism: Pseudoalteromonas agarivorans (Prokaryotes > Bacteria > other Gammaproteobacteria > Pseudoalteromonas)
The steps and any description are KEGG's general ones. This genome's genes are matched to them by orthology.

## Reaction sequence 1 (genes listed for only part of it)
1. L-Aspartate => 4-Phospho-L-aspartate. ATP + L-Aspartate <=> ADP + 4-Phospho-L-aspartate (R00480, EC 2.7.2.4). Catalysed by aspartate kinase: lysC (PAGA_a0739), lysC (PAGA_a1592); bifunctional aspartokinase / homoserine dehydrogenase 1: thrA (PAGA_a3009); bifunctional aspartokinase / homoserine dehydrogenase 2: metL (PAGA_a0370).
2. 4-Phospho-L-aspartate => L-Aspartate 4-semialdehyde. L-Aspartate 4-semialdehyde + Orthophosphate + NADP+ <=> 4-Phospho-L-aspartate + NADPH + H+ (R02291, EC 1.2.1.11). Catalysed by aspartate-semialdehyde dehydrogenase: asd (PAGA_a1223), asd (PAGA_b0923).
3. L-Aspartate 4-semialdehyde <=> L-Homoserine. L-Homoserine + NAD+ <=> L-Aspartate 4-semialdehyde + NADH + H+ (R01773, EC 1.1.1.3). Catalysed by bifunctional aspartokinase / homoserine dehydrogenase 1: thrA; bifunctional aspartokinase / homoserine dehydrogenase 2: metL. Alternatively: L-Homoserine + NADP+ <=> L-Aspartate 4-semialdehyde + NADPH + H+ (R01775, EC 1.1.1.3). Catalysed by bifunctional aspartokinase / homoserine dehydrogenase 1: thrA; bifunctional aspartokinase / homoserine dehydrogenase 2: metL.
4. L-Homoserine <=> O-Succinyl-L-homoserine. Succinyl-CoA + L-Homoserine <=> CoA + O-Succinyl-L-homoserine (R01777, EC 2.3.1.46). Catalysed by homoserine O-succinyltransferase/O-acetyltransferase: metA (PAGA_a2835).
5. O-Succinyl-L-homoserine => L-Cystathionine. O-Succinyl-L-homoserine + L-Cysteine <=> L-Cystathionine + Succinate (R03260, EC 2.5.1.48). Catalysed by cystathionine gamma-synthase: metB (PAGA_a0367).
6. From the product of step 3: L-Homoserine => O-Phospho-L-homoserine. ATP + L-Homoserine <=> ADP + O-Phospho-L-homoserine (R01771, EC 2.7.1.39). Catalysed by homoserine kinase: thrB1 (PAGA_a3008).
7. O-Phospho-L-homoserine => L-Cystathionine. Reaction R13363. No gene is listed for this step.
8. L-Cystathionine => L-Homocysteine. L-Cystathionine + H2O <=> L-Homocysteine + Ammonia + Pyruvate (R01286, EC 4.4.1.13). Catalysed by cysteine-S-conjugate beta-lyase: metC (PAGA_a2443).
9. L-Homocysteine => L-Methionine. 5-Methyltetrahydrofolate + L-Homocysteine <=> Tetrahydrofolate + L-Methionine (R00946, EC 2.1.1.13). Catalysed by 5-methyltetrahydrofolate--homocysteine methyltransferase: metH (PAGA_a2831), PAGA_a2833. Alternatively: 5-Methyltetrahydropteroyltri-L-glutamate + L-Homocysteine <=> Tetrahydropteroyltri-L-glutamate + L-Methionine (R04405, EC 2.1.1.14). Catalysed by 5-methyltetrahydropteroyltriglutamate--homocysteine methyltransferase: metE (PAGA_a2041).

## Reaction sequence 2
1. L-Serine <=> O-Acetyl-L-serine. L-Serine + Acetyl-CoA <=> O-Acetyl-L-serine + CoA (R00586, EC 2.3.1.30). Catalysed by serine O-acetyltransferase: cysE (PAGA_a0820).
2. O-Acetyl-L-serine + Hydrogen sulfide => L-Cysteine. O-Acetyl-L-serine + Hydrogen sulfide <=> L-Cysteine + Acetate (R00897, EC 2.5.1.47). Catalysed by cysteine synthase: cysK (PAGA_a2433).

## Reaction sequence 3 (genes listed for only part of it)
1. L-Methionine => S-Adenosyl-L-methionine. Orthophosphate + Diphosphate + S-Adenosyl-L-methionine <=> ATP + L-Methionine + H2O (R00177, EC 2.5.1.6). Catalysed by S-adenosylmethionine synthetase: metK (PAGA_a0856).
2. S-Adenosyl-L-methionine => S-Adenosylmethioninamine. S-Adenosyl-L-methionine + H+ <=> S-Adenosylmethioninamine + CO2 (R00178, EC 4.1.1.50). Catalysed by S-adenosylmethionine decarboxylase: speD (PAGA_a0280).
3. S-Adenosylmethioninamine => 5'-Methylthioadenosine. S-Adenosylmethioninamine + Putrescine <=> 5'-Methylthioadenosine + Spermidine (R01920, EC 2.5.1.16). Catalysed by spermidine synthase: speE (PAGA_a0048), PAGA_a0217, speE (PAGA_a3676), speE (PAGA_b0074).
4. 5'-Methylthioadenosine => 5-Methylthio-D-ribose. 5'-Methylthioadenosine + H2O <=> Adenine + 5-Methylthio-D-ribose (R01401, EC 3.2.2.9). Catalysed by adenosylhomocysteine nucleosidase: mtnN (PAGA_a3160).
5. 5-Methylthio-D-ribose => S-Methyl-5-thio-D-ribose 1-phosphate. ATP + 5-Methylthio-D-ribose <=> ADP + S-Methyl-5-thio-D-ribose 1-phosphate (R04143, EC 2.7.1.100). Catalysed by 5-methylthioribose kinase: PAGA_a3806.
Alternative to steps 4-5: 5'-Methylthioadenosine => S-Methyl-5-thio-D-ribose 1-phosphate. 5'-Methylthioadenosine + Orthophosphate <=> Adenine + S-Methyl-5-thio-D-ribose 1-phosphate (R01402, EC 2.4.2.28). Catalysed by purine-nucleoside/S-methyl-5'-thioadenosine phosphorylase / adenosine deaminase: yfiH (PAGA_a2696).
6. S-Methyl-5-thio-D-ribose 1-phosphate <=> S-Methyl-5-thio-D-ribulose 1-phosphate (R04420, EC 5.3.1.23). Catalysed by methylthioribose-1-phosphate isomerase: mtnA (PAGA_a3805).
7. S-Methyl-5-thio-D-ribulose 1-phosphate => 2,3-Diketo-5-methylthiopentyl-1-phosphate. S-Methyl-5-thio-D-ribulose 1-phosphate <=> 2,3-Diketo-5-methylthiopentyl-1-phosphate + H2O (R07392, EC 4.2.1.109). Catalysed by methylthioribulose-1-phosphate dehydratase: mtnB (PAGA_a3801).
8. 2,3-Diketo-5-methylthiopentyl-1-phosphate => 2-Hydroxy-3-keto-5-methylthiopentenyl-1-phosphate. Reaction R07393. No gene is listed for this step.
9. 2-Hydroxy-3-keto-5-methylthiopentenyl-1-phosphate => 1,2-Dihydroxy-5-(methylthio)pent-1-en-3-one. Reaction R07394. No gene is listed for this step.
Alternative to steps 8-9: 2,3-Diketo-5-methylthiopentyl-1-phosphate => 1,2-Dihydroxy-5-(methylthio)pent-1-en-3-one. 2,3-Diketo-5-methylthiopentyl-1-phosphate + H2O <=> 1,2-Dihydroxy-5-(methylthio)pent-1-en-3-one + Orthophosphate (R07395, EC 3.1.3.77). Catalysed by enolase-phosphatase E1: mtnC (PAGA_a3802).
10. 1,2-Dihydroxy-5-(methylthio)pent-1-en-3-one => 4-Methylthio-2-oxobutanoic acid. 1,2-Dihydroxy-5-(methylthio)pent-1-en-3-one + Oxygen <=> 4-Methylthio-2-oxobutanoic acid + Formate (R07364, EC 1.13.11.54). Catalysed by 1,2-dihydroxy-3-keto-5-methylthiopentene dioxygenase: mtnD (PAGA_a3803).
11. 4-Methylthio-2-oxobutanoic acid => L-Methionine. Reaction R07396 or R12507. No gene is listed for this step.

## Further reactions
S-Adenosyl-L-homocysteine => S-Ribosyl-L-homocysteine. S-Adenosyl-L-homocysteine + H2O <=> S-Ribosyl-L-homocysteine + Adenine (R00194, EC 3.2.2.9). Catalysed by adenosylhomocysteine nucleosidase: mtnN.
L-Methionine => Methanethiol. L-Methionine + H2O <=> Methanethiol + Ammonia + 2-Oxobutanoate (R00654, EC 4.4.1.11). Catalysed by methionine-gamma-lyase: PAGA_a1265.
Methanethiol => L-Methionine. O-Acetyl-L-homoserine + Methanethiol <=> L-Methionine + Acetate (R00651, EC 2.5.1.49). Catalysed by O-acetylhomoserine (thiol)-lyase: metY (PAGA_b0864).
1,2-Dihydroxy-5-(methylthio)pent-1-en-3-one => 3-(Methylthio)propanoate. 1,2-Dihydroxy-5-(methylthio)pent-1-en-3-one + Oxygen <=> 3-(Methylthio)propanoate + Formate + CO (R07363, EC 1.13.11.53). Catalysed by 1,2-dihydroxy-3-keto-5-methylthiopentene dioxygenase: mtnD.
L-Homoserine => O-Acetyl-L-homoserine. Acetyl-CoA + L-Homoserine <=> CoA + O-Acetyl-L-homoserine (R01776, EC 2.3.1.31). Catalysed by homoserine O-succinyltransferase/O-acetyltransferase: metA.
O-Acetyl-L-homoserine => L-Homocysteine. O-Acetyl-L-homoserine + Hydrogen sulfide <=> L-Homocysteine + Acetate (R01287, EC 2.5.1.49). Catalysed by O-acetylhomoserine (thiol)-lyase: metY.
O-Acetyl-L-homoserine => L-Homocysteine. O-Acetyl-L-homoserine + Thiosulfate + Thioredoxin + H+ <=> L-Homocysteine + Sulfite + Thioredoxin disulfide + Acetate (R02026). Catalysed by cystathionine gamma-synthase: metB; O-acetylhomoserine (thiol)-lyase: metY.
O-Acetyl-L-homoserine => L-Cystathionine. O-Acetyl-L-homoserine + L-Cysteine <=> L-Cystathionine + Acetate (R03217, EC 2.5.1.48). Catalysed by cystathionine gamma-synthase: metB.
O-Succinyl-L-homoserine => 2-Oxobutanoate. O-Succinyl-L-homoserine + H2O <=> 2-Oxobutanoate + Succinate + Ammonia (R00999, EC 2.5.1.48). Catalysed by cystathionine gamma-synthase: metB.
2-Oxobutanoate <=> (S)-2-Aminobutanoate. (S)-2-Aminobutanoate + 2-Oxoglutarate <=> 2-Oxobutanoate + L-Glutamate (R10991, EC 2.6.1.42). Catalysed by branched-chain amino acid aminotransferase: ilvE (PAGA_a1629).
(S)-2-Aminobutanoate => gamma-L-Glutamyl-L-2-aminobutyrate. ATP + L-Glutamate + (S)-2-Aminobutanoate <=> ADP + Orthophosphate + gamma-L-Glutamyl-L-2-aminobutyrate (R10993, EC 6.3.2.2). Catalysed by glutamate---cysteine ligase: gshA (PAGA_a2690).
O-Succinyl-L-homoserine => L-Homocysteine. O-Succinyl-L-homoserine + Hydrogen sulfide <=> L-Homocysteine + Succinate (R01288, EC 2.5.1.48). Catalysed by cystathionine gamma-synthase: metB.
L-Cysteine <=> Pyruvate. L-Cysteine + H2O <=> Hydrogen sulfide + Pyruvate + Ammonia (R00782, EC 4.4.1.13). Catalysed by cysteine-S-conjugate beta-lyase: metC.
3-Sulfino-L-alanine => 3-Sulfinylpyruvate. 3-Sulfino-L-alanine + 2-Oxoglutarate <=> 3-Sulfinylpyruvate + L-Glutamate (R02619, EC 2.6.1.1). Catalysed by aspartate aminotransferase: aspC (PAGA_a2671).
L-Cysteine <=> Mercaptopyruvate. L-Cysteine + 2-Oxoglutarate <=> Mercaptopyruvate + Glutamate (R00896, EC 2.6.1.1). Catalysed by aspartate aminotransferase: aspC.
L-Cysteate <=> 3-Sulfopyruvate. L-Cysteate + 2-Oxoglutarate <=> 3-Sulfopyruvate + L-Glutamate (R02433, EC 2.6.1.1). Catalysed by aspartate aminotransferase: aspC.
L-Cystine => Thiocysteine. L-Cystine + H2O <=> Pyruvate + Ammonia + Thiocysteine (R02408, EC 4.4.1.13). Catalysed by cysteine-S-conjugate beta-lyase: metC.
L-Serine => Dehydroalanine. L-Serine <=> Dehydroalanine + H2O (R00590, EC 4.3.1.17). Catalysed by L-serine dehydratase: sdaA (PAGA_a1483).
O-Phospho-L-serine <=> 3-Phosphonooxypyruvate. O-Phospho-L-serine + 2-Oxoglutarate <=> 3-Phosphonooxypyruvate + L-Glutamate (R04173, EC 2.6.1.52). Catalysed by phosphoserine aminotransferase: serC (PAGA_a2106).
3-Phosphonooxypyruvate <=> 3-Phospho-D-glycerate. 3-Phospho-D-glycerate + NAD+ <=> 3-Phosphonooxypyruvate + NADH + H+ (R01513, EC 1.1.1.95). Catalysed by D-3-phosphoglycerate dehydrogenase / 2-oxoglutarate reductase: serA (PAGA_a0852).
O-Phospho-L-serine => L-Cysteine. O-Phospho-L-serine + Hydrogen sulfide <=> L-Cysteine + Orthophosphate (R07274, EC 2.5.1.47). Catalysed by cysteine synthase: cysK.
L-Methionine S-oxide => L-Methionine. L-Methionine + Thioredoxin disulfide + H2O <=> L-Methionine S-oxide + Thioredoxin (R02025, EC 1.8.4.14). Catalysed by L-methionine (R)-S-oxide reductase: PAGA_a1813, PAGA_a2672.
(2R)-3-Sulfolactate <=> 3-Sulfopyruvate. (2R)-3-Sulfolactate + NAD+ <=> 3-Sulfopyruvate + NADH + H+ (R07136, EC 1.1.1.37). Catalysed by malate dehydrogenase: mdh (PAGA_a3403).

This pathway is Cysteine and methionine metabolism - Pseudoalteromonas agarivorans.
KEGG pathway paga00270
Class: Metabolism > Amino acid metabolism

Cysteine and methionine are sulfur-containing amino acids. Cysteine is synthesized from serine through different pathways in different organism groups. In bacteria and plants, cysteine is converted from serine (via acetylserine) by transfer of hydrogen sulfide. In animals, methionine-derived homocysteine is used as sulfur source and its condensation product with serine (cystathionine) is converted to cysteine. Cysteine is metabolized to pyruvate in multiple routes. Methionine is an essential amino acid, which animals cannot synthesize. In bacteria and plants, methionine is synthesized from aspartate. S-Adenosylmethionine (SAM), synthesized from methionine and ATP, is a methyl group donor in many important transfer reactions including DNA methylation for regulation of gene expression. SAM may also be used to regenerate methionine in the methionine salvage pathway.

## Modules complete in this genome
Cysteine biosynthesis, serine => cysteine (M00021)
Methionine biosynthesis, aspartate => homoserine => methionine (M00017)
